Vradi05g23470 targets
Vigna radiata, PlantRegMap

Method: promoter motif matches that lie in conserved elements or pass the FunTFBS conservation filter

Targets with a functional binding site (FunTFBS) (14):
Vradi0146s00260, Vradi0153s00440, Vradi0190s00230, Vradi03g01300, Vradi03g04980, Vradi03g06800, Vradi05g15040, Vradi05g21560, Vradi05g23400, Vradi07g19540, Vradi07g19600, Vradi07g28000, Vradi08g16590, Vradi08g21770

Targets with a motif in a conserved element (75):
Vradi0023s00520, Vradi0100s00070, Vradi0122s00380, Vradi0153s00450, Vradi0167s00210, Vradi0169s00010, Vradi0183s00290, Vradi01g01050, Vradi01g02700, Vradi01g04100, Vradi01g04170, Vradi01g07120, Vradi01g08720, Vradi01g09700, Vradi0207s00060, Vradi0215s00320, Vradi0267s00020, Vradi02g00540, Vradi02g01230, Vradi02g01690, Vradi02g03640, Vradi02g07500, Vradi02g10480, Vradi02g13310, Vradi0332s00030,
Vradi0369s00030, Vradi0390s00020, Vradi03g01800, Vradi03g04160, Vradi03g05580, Vradi03g06290, Vradi03g06410, Vradi04g01740, Vradi04g09890, Vradi05g01790, Vradi05g06820, Vradi05g11150, Vradi05g11380, Vradi05g13700, Vradi05g18060, Vradi05g18400, Vradi05g20810, Vradi05g23550, Vradi06g00230, Vradi06g03720, Vradi06g04080, Vradi06g04300, Vradi06g05480, Vradi06g05720, Vradi06g05890,
Vradi06g11290, Vradi06g14500, Vradi06g16710, Vradi07g00160, Vradi07g02510, Vradi07g05740, Vradi07g09400, Vradi07g15400, Vradi07g28550, Vradi08g02910, Vradi08g13880, Vradi09g03470, Vradi09g04340, Vradi09g06200, Vradi09g09790, Vradi10g00620, Vradi10g08940, Vradi10g11820, Vradi10g12790, Vradi11g02760, Vradi11g03820, Vradi11g04060, Vradi11g04340, Vradi11g04930, Vradi11g05830
